Organism: Bradyrhizobium diazoefficiens USDA 110. Proteins placed by automatic annotation (unreviewed entries).

Sub-pathway: (S)-allantoin from urate
Step 3 of 3: 2-oxo-4-hydroxy-4-carboxy-5-ureidoimidazoline decarboxylase (EC 4.1.1.97); hydroxyisourate hydrolase (EC 3.5.2.17). Genes: bll6163 (Q89H32)
  5-hydroxy-2-oxo-4-ureido-2,5-dihydro-1H-imidazole-5-carboxylate + H(+) = (S)-allantoin + CO2 [RHEA:26301]
  5-hydroxyisourate + H2O = 5-hydroxy-2-oxo-4-ureido-2,5-dihydro-1H-imidazole-5-carboxylate + H(+) [RHEA:23736]

Pathway: urate degradation (purine metabolism) in Bradyrhizobium diazoefficiens USDA 110.
